Pathway: Carbon fixation pathways in prokaryotes - Koleobacter methoxysyntrophicus
KEGG pathway kme00720
Organism: Koleobacter methoxysyntrophicus (Prokaryotes > Bacteria > Clostridia > Koleobacter)
Projected from a reference pathway through KEGG orthologs, so not all of it need apply to this organism.
Class: Metabolism > Energy metabolism

## Phosphate acetyltransferase-acetate kinase pathway, acetyl-CoA => acetate (module M00579, complete in this genome)
1) Acetyl-CoA <=> Acetyl phosphate. Acetyl-CoA + Orthophosphate <=> CoA + Acetyl phosphate (R00230, EC 2.3.1.8). Catalysed by phosphate acetyltransferase: pta_1 (H0A61_02219); putative phosphotransacetylase: pduL (H0A61_00540).
2) Acetyl phosphate <=> Acetate. ATP + Acetate <=> ADP + Acetyl phosphate (R00315, EC 2.7.2.1). Catalysed by acetate kinase: ackA (H0A61_02220).

## Reductive acetyl-CoA pathway (Wood-Ljungdahl pathway) (module M00377, partly present)
1) CO2 => CO. Reaction R07157. No gene is listed for this step.
2) From the substrate of step 1: CO2 => Formate. Reaction R00134 or R12754. No gene is listed for this step.
3) Formate + Tetrahydrofolate => 10-Formyltetrahydrofolate. Tetrahydrofolate + Formate + ATP <=> ADP + Orthophosphate + 10-Formyltetrahydrofolate (R00943, EC 6.3.4.3). Catalysed by formate--tetrahydrofolate ligase: fhs_1 (H0A61_00451), fhs_2 (H0A61_00823), fhs_3 (H0A61_01268).
4) 10-Formyltetrahydrofolate => 5,10-Methenyltetrahydrofolate. 5,10-Methenyltetrahydrofolate + H2O <=> 10-Formyltetrahydrofolate + H+ (R01655, EC 3.5.4.9). Catalysed by methylenetetrahydrofolate dehydrogenase (NADP+) / methenyltetrahydrofolate cyclohydrolase: folD_1 (H0A61_00450), folD_2 (H0A61_00821); methenyltetrahydrofolate cyclohydrolase: fchA_1 (H0A61_00822), fchA_2 (H0A61_01273).
5) 5,10-Methenyltetrahydrofolate => 5,10-Methylenetetrahydrofolate. 5,10-Methylenetetrahydrofolate + NADP+ <=> 5,10-Methenyltetrahydrofolate + NADPH (R01220, EC 1.5.1.5). Catalysed by methylenetetrahydrofolate dehydrogenase (NADP+) / methenyltetrahydrofolate cyclohydrolase: folD_1, folD_2.
6) 5,10-Methylenetetrahydrofolate => 5-Methyltetrahydrofolate. 5-Methyltetrahydrofolate + NAD+ <=> 5,10-Methylenetetrahydrofolate + NADH + H+ (R07168, EC 1.5.1.54). Catalysed by methylenetetrahydrofolate reductase (NADH): yitJ_1 (H0A61_00819), yitJ_2 (H0A61_00838).
7) CO + 5-Methyltetrahydrofolate => Tetrahydrofolate + Acetyl-CoA. 5-Methyltetrahydrofolate + Co(I) corrinoid protein + H+ <=> Methyl-Co(III) corrinoid protein + Tetrahydrofolate (R02289, EC 2.1.1.258). Catalysed by 5-methyltetrahydrofolate corrinoid/iron sulfur protein methyltransferase: acsE (H0A61_00825). Then: Acetyl-CoA + Co(I) corrinoid protein + H+ <=> CO + Methyl-Co(III) corrinoid protein + CoA (R08433). No gene is listed for this reaction. Alternatively: Tetrahydrofolate + Acetyl-CoA <=> 5-Methyltetrahydrofolate + CoA + CO (R10243, EC 2.1.1.258). Catalysed by 5-methyltetrahydrofolate corrinoid/iron sulfur protein methyltransferase: acsE.

## Further reactions
- (S)-Methylmalonyl-CoA => (R)-Methylmalonyl-CoA. (R)-Methylmalonyl-CoA <=> (S)-Methylmalonyl-CoA (R02765, EC 5.1.99.1). Catalysed by methylmalonyl-CoA/ethylmalonyl-CoA epimerase: lly (H0A61_02561).
- (R)-Methylmalonyl-CoA <=> Succinyl-CoA (R00833, EC 5.4.99.2). Catalysed by methylmalonyl-CoA mutase, N-terminal domain: scpA_3 (H0A61_02564); methylmalonyl-CoA mutase, C-terminal domain: scpA_2 (H0A61_02563).
- Fumarate <=> (S)-Malate. (S)-Malate <=> Fumarate + H2O (R01082, EC 4.2.1.2). Catalysed by fumarate hydratase subunit alpha: ttdA (H0A61_01374); fumarate hydratase subunit beta: fumA (H0A61_01375).
- Acetoacetyl-CoA => Acetyl-CoA. 2 Acetyl-CoA <=> CoA + Acetoacetyl-CoA (R00238, EC 2.3.1.9). Catalysed by acetyl-CoA C-acetyltransferase: fadA4 (H0A61_00728), thlA_1 (H0A61_01082), thlA_2 (H0A61_01589), thlA_3 (H0A61_01602).
- Acetyl-CoA => Pyruvate. 2 Reduced ferredoxin + Acetyl-CoA + CO2 + 2 H+ <=> 2 Oxidized ferredoxin + Pyruvate + CoA (R01196, EC 1.2.7.1, 1.2.7.11). Catalysed by pyruvate ferredoxin oxidoreductase alpha subunit: porA (H0A61_00904); pyruvate ferredoxin oxidoreductase beta subunit: porB (H0A61_00903); pyruvate ferredoxin oxidoreductase delta subunit: porD (H0A61_00905); pyruvate ferredoxin oxidoreductase gamma subunit: porC_1 (H0A61_00906); 2-oxoglutarate/2-oxoacid ferredoxin oxidoreductase subunit alpha: korA_1 (H0A61_02463), korA_2 (H0A61_02568); 2-oxoglutarate/2-oxoacid ferredoxin oxidoreductase subunit beta: korB_1 (H0A61_02464), korB_2 (H0A61_02567).
- Pyruvate => Phosphoenolpyruvate. ATP + Pyruvate + Orthophosphate <=> AMP + Phosphoenolpyruvate + Diphosphate (R00206, EC 2.7.9.1). Catalysed by pyruvate, orthophosphate dikinase: ppdK (H0A61_02603).
- Succinyl-CoA => 2-Oxoglutarate. 2 Reduced ferredoxin + Succinyl-CoA + CO2 + 2 H+ <=> 2 Oxidized ferredoxin + 2-Oxoglutarate + CoA (R01197, EC 1.2.7.11, 1.2.7.3). Catalysed by 2-oxoglutarate/2-oxoacid ferredoxin oxidoreductase subunit alpha: korA_1, korA_2; 2-oxoglutarate/2-oxoacid ferredoxin oxidoreductase subunit beta: korB_1, korB_2; 2-oxoglutarate ferredoxin oxidoreductase subunit delta: ndhI (H0A61_02462), H0A61_02569; 2-oxoglutarate ferredoxin oxidoreductase subunit gamma: porC_2 (H0A61_02465), porC_3 (H0A61_02566).
- Isocitrate => cis-Aconitate. Isocitrate <=> cis-Aconitate + H2O (R01900, EC 4.2.1.3). Catalysed by aconitate hydratase A / 2-methylisocitrate dehydratase: leuC (H0A61_00352).
- cis-Aconitate => Citrate. Citrate <=> cis-Aconitate + H2O (R01325, EC 4.2.1.3). Catalysed by aconitate hydratase A / 2-methylisocitrate dehydratase: leuC.

## Modules complete in this genome
- Phosphate acetyltransferase-acetate kinase pathway, acetyl-CoA => acetate (M00579)
